Organism: Levilactobacillus hammesii DSM 16381. Proteins placed by automatic annotation (unreviewed entries).

Sub-pathway: D-fructose 6-phosphate from N-acetylneuraminate
Step 5 of 5: glucosamine-6-phosphate deaminase (EC 3.5.99.6). Genes: nagB (FD28_GL002422, A0A0R1UQG9)
  alpha-D-glucosamine 6-phosphate + H2O = beta-D-fructose 6-phosphate + NH4(+) [RHEA:12172]

Pathway: N-acetylneuraminate degradation (amino-sugar metabolism) in Levilactobacillus hammesii DSM 16381.
